A KEGG organism pathway
Organism: Thermogutta terrifontis (Prokaryotes > Bacteria > Planctomycetota > Thermogutta)
Genes are placed on KEGG's reference pathway by orthology. The organism may not use every step.

Reactions:
  L-Leucine <=> 4-Methyl-2-oxopentanoate. L-Leucine + 2-Oxoglutarate <=> 4-Methyl-2-oxopentanoate + L-Glutamate (R01090, EC 2.6.1.42). Catalysed by branched-chain amino acid aminotransferase: THTE_0500.
  Enzyme N6-(dihydrolipoyl)lysine => Enzyme N6-(lipoyl)lysine. Enzyme N6-(dihydrolipoyl)lysine + NAD+ <=> Enzyme N6-(lipoyl)lysine + NADH + H+ (R07618, EC 1.8.1.4). Catalysed by dihydrolipoyl dehydrogenase: THTE_2676.
  2-Methylbut-2-enoyl-CoA => (2S,3S)-3-Hydroxy-2-methylbutanoyl-CoA. (2S,3S)-3-Hydroxy-2-methylbutanoyl-CoA <=> 2-Methylbut-2-enoyl-CoA + H2O (R04204, EC 4.2.1.17). Catalysed by 3-hydroxyacyl-CoA dehydrogenase / enoyl-CoA hydratase / 3-hydroxybutyryl-CoA epimerase: THTE_3079.
  (2S,3S)-3-Hydroxy-2-methylbutanoyl-CoA <=> 2-Methylacetoacetyl-CoA. (2S,3S)-3-Hydroxy-2-methylbutanoyl-CoA + NAD+ <=> 2-Methylacetoacetyl-CoA + NADH + H+ (R04203, EC 1.1.1.35). Catalysed by 3-hydroxyacyl-CoA dehydrogenase / enoyl-CoA hydratase / 3-hydroxybutyryl-CoA epimerase: THTE_3079.
  2-Methylprop-2-enoyl-CoA => (S)-3-Hydroxyisobutyryl-CoA. 2-Methylprop-2-enoyl-CoA + H2O <=> (S)-3-Hydroxyisobutyryl-CoA (R04224, EC 4.2.1.17). Catalysed by 3-hydroxyacyl-CoA dehydrogenase / enoyl-CoA hydratase / 3-hydroxybutyryl-CoA epimerase: THTE_3079.
  3-Methylcrotonyl-CoA <=> 3-Hydroxyisovaleryl-CoA. 3-Hydroxyisovaleryl-CoA <=> 3-Methylcrotonyl-CoA + H2O (R04137, EC 4.2.1.17). Catalysed by 3-hydroxyacyl-CoA dehydrogenase / enoyl-CoA hydratase / 3-hydroxybutyryl-CoA epimerase: THTE_3079.
  L-Valine <=> 3-Methyl-2-oxobutanoic acid. L-Valine + 2-Oxoglutarate <=> 3-Methyl-2-oxobutanoic acid + L-Glutamate (R01214, EC 2.6.1.42). Catalysed by branched-chain amino acid aminotransferase: THTE_0500.
  L-Isoleucine <=> (S)-3-Methyl-2-oxopentanoic acid. L-Isoleucine + 2-Oxoglutarate <=> (S)-3-Methyl-2-oxopentanoic acid + L-Glutamate (R02199, EC 2.6.1.42). Catalysed by branched-chain amino acid aminotransferase: THTE_0500.

Name of this pathway: Valine, leucine and isoleucine degradation - Thermogutta terrifontis
KEGG pathway ttf00280
Class: Metabolism > Amino acid metabolism
